Purine nucleoside salvage in Mola mola

Class: Purine metabolism. Proteins placed by automatic annotation (unreviewed entries).

Member: purine-nucleoside phosphorylase (EC 2.4.2.1). Genes: ENSMMOG00000013462.1 (A0A3Q3WJA9), ENSMMOG00000020564.1 (A0A3Q3XEV8)
  guanosine + phosphate = alpha-D-ribose 1-phosphate + guanine [RHEA:13233]
  inosine + phosphate = alpha-D-ribose 1-phosphate + hypoxanthine [RHEA:27646]
  2'-deoxyguanosine + phosphate = 2-deoxy-alpha-D-ribose 1-phosphate + guanine [RHEA:27738]
  2'-deoxyinosine + phosphate = 2-deoxy-alpha-D-ribose 1-phosphate + hypoxanthine [RHEA:27750]
Member: purine-nucleoside phosphorylase (EC 2.4.2.1). Genes: ENSMMOG00000013462.1 (A0A3Q3WR73), ENSMMOG00000012941.1 (A0A3Q3X4S4), ENSMMOG00000020564.1 (A0A3Q3X855)
  guanosine + phosphate = alpha-D-ribose 1-phosphate + guanine [RHEA:13233]
  inosine + phosphate = alpha-D-ribose 1-phosphate + hypoxanthine [RHEA:27646]
  2'-deoxyinosine + phosphate = 2-deoxy-alpha-D-ribose 1-phosphate + hypoxanthine [RHEA:27750]
  2'-deoxyguanosine + phosphate = 2-deoxy-alpha-D-ribose 1-phosphate + guanine [RHEA:27738]
Member: purine-nucleoside phosphorylase (EC 2.4.2.1). Genes: ENSMMOG00000020564.1 (A0A3Q3XK23), ENSMMOG00000019438.1 (A0A3Q3XMV2)
  inosine + phosphate = alpha-D-ribose 1-phosphate + hypoxanthine [RHEA:27646]
  guanosine + phosphate = alpha-D-ribose 1-phosphate + guanine [RHEA:13233]
  2'-deoxyguanosine + phosphate = 2-deoxy-alpha-D-ribose 1-phosphate + guanine [RHEA:27738]
  2'-deoxyinosine + phosphate = 2-deoxy-alpha-D-ribose 1-phosphate + hypoxanthine [RHEA:27750]
Member: purine-nucleoside phosphorylase (EC 2.4.2.1). Genes: ENSMMOG00000011284.1 (A0A3Q3WCP0)
  inosine + phosphate = alpha-D-ribose 1-phosphate + hypoxanthine [RHEA:27646]
  guanosine + phosphate = alpha-D-ribose 1-phosphate + guanine [RHEA:13233]
  2'-deoxyinosine + phosphate = 2-deoxy-alpha-D-ribose 1-phosphate + hypoxanthine [RHEA:27750]
  2'-deoxyguanosine + phosphate = 2-deoxy-alpha-D-ribose 1-phosphate + guanine [RHEA:27738]
